EMBL GEMs Acidovorax konjaci DSM 7481: Other Amino Acid Metabolism
Organism: Acidovorax konjaci DSM 7481
3 reactions and 4 genes.
The model file names no subsystems; reactions are grouped by the subsystem or pathway that their identifiers have in BiGG, VMH, KEGG or MetaCyc, so a group may be only a fragment of its pathway.

1. Choline dehydrogenase, EC 1.1.1.1
   Choline + NAD+ => Betaine aldehyde + H+ + NADH  (cytosol)
   Genes: WP_092951232.1

2. D amino acid oxidase, EC 1.4.3.3
   D-Alanine + H2O + O2 => Hydrogen peroxide + Ammonium + Pyruvate  (cytosol)
   Genes: WP_092956066.1

3. G glutamyltransferase, EC 2.3.2.2
   L-Alanine + Reduced glutathione => Cys-Gly + 5 L Glutamyl L alanine  (cytosol)
   Genes: WP_092950541.1 and WP_092952023.1